Organism: Tarenaya hassleriana
Source: MapMan bin assignment (PLAZA 5.0)

Factor (1):
THA.LOC104805490

Factor (1):
THA.LOC104824803

MapMan bin: Photosynthesis > photophosphorylation > ATP synthase complex > assembly
Identifier: 1.1.9.3
Parent bin: Photosynthesis > photophosphorylation > ATP synthase complex
Child terms with annotated genes: Photosynthesis > photophosphorylation > ATP synthase complex > assembly > assembly factor (BFA1) (1); Photosynthesis > photophosphorylation > ATP synthase complex > assembly > assembly factor (BFA3) (1)
